AGORA2 Proteus vulgaris FDAARGOS 556: Glutathione metabolism
Organism: Proteus vulgaris FDAARGOS 556
7 reactions and 11 genes.
Reactions are grouped by the subsystem they have in other AGORA2 strains.

1. (5-Glutamyl)-peptide:amino-acid 5-glutamyltransferase, EC 2.3.2.2
   L-3-Cyanoalanine + L-glutamate + H+ ⇌ gamma-Glutamyl-beta-cyanoalanine + H2O  (cytoplasm)
   Genes: Proteus_vulgaris_FDAARGOS_556__.RAST.CDS.205

2. (5-Glutamyl)-peptide:amino-acid 5-glutamyltransferase, EC 2.3.2.2
   L-3-Cyanoalanine + L-glutamate + 2 H+ → gamma-Glutamyl-3-aminopropiononitrile + CO2 + H2O  (cytoplasm)
   Genes: Proteus_vulgaris_FDAARGOS_556__.RAST.CDS.205

3. Alanyl Aminopeptidase (Cys-Gly), EC 3.4.11.1, 3.4.11.2, 3.4.11.23, 3.4.13.-, 3.4.13.18
   L-cysteinylglycine + H2O → L-cysteine + Glycine  (cytoplasm)
   Genes: Proteus_vulgaris_FDAARGOS_556__.RAST.CDS.2727 or Proteus_vulgaris_FDAARGOS_556__.RAST.CDS.1109 or Proteus_vulgaris_FDAARGOS_556__.RAST.CDS.3777 or Proteus_vulgaris_FDAARGOS_556__.RAST.CDS.781 or Proteus_vulgaris_FDAARGOS_556__.RAST.CDS.483 or Proteus_vulgaris_FDAARGOS_556__.RAST.CDS.1423 or Proteus_vulgaris_FDAARGOS_556__.RAST.CDS.2290 or Proteus_vulgaris_FDAARGOS_556__.RAST.CDS.1423

4. Gamma-Glutamylcysteine Synthetase, EC 6.3.2.2
   ATP + L-cysteine + L-glutamate → ADP + gamma-L-Glutamyl-L-cysteine + H+ + phosphate  (cytoplasm)
   Genes: Proteus_vulgaris_FDAARGOS_556__.RAST.CDS.497

5. Glutathione Synthetase, EC 6.3.2.3
   ATP + gamma-L-Glutamyl-L-cysteine + Glycine → ADP + Reduced glutathione + H+ + phosphate  (cytoplasm)
   Genes: Proteus_vulgaris_FDAARGOS_556__.RAST.CDS.459

6. glutathione disulfide reductase, EC 1.8.1.7
   2 Reduced glutathione + NADP+ ⇌ Oxidized glutathione + H+ + NADPH  (cytoplasm)
   Genes: Proteus_vulgaris_FDAARGOS_556__.RAST.CDS.3191

7. Gamma-glutamyltransferase, EC 2.3.2.2
   L-cysteinylglycine + L-glutamate → Reduced glutathione + H2O  (cytoplasm)
   Genes: Proteus_vulgaris_FDAARGOS_556__.RAST.CDS.205